Isopentenyl diphosphate biosynthesis via mevalonate pathway in Dendrothele bispora CBS 962.96

Class: Isoprenoid biosynthesis. Proteins placed by automatic annotation (unreviewed entries).

Sub-pathway: isopentenyl diphosphate from (R)-mevalonate
Step 1 of 3: mevalonate kinase (EC 2.7.1.36). Genes: K435DRAFT_716578 (A0A4S8MJC9)
  (R)-mevalonate + ATP = (R)-5-phosphomevalonate + ADP + H(+) [RHEA:17065]
Step 2 of 3: phosphomevalonate kinase (EC 2.7.4.2). Genes: K435DRAFT_834995 (A0A4S8MPU8)
  (R)-5-phosphomevalonate + ATP = (R)-5-diphosphomevalonate + ADP [RHEA:16341]
Step 3 of 3: diphosphomevalonate decarboxylase (EC 4.1.1.33). Genes: K435DRAFT_829327 (A0A4S8LXH7)
  (R)-5-diphosphomevalonate + ATP = isopentenyl diphosphate + ADP + CO2 + phosphate [RHEA:23732]
